Phenylalanine metabolism in Mammaliicoccus sciuri
Subsystem of 1296.67 (emmamglass/ProbioticsAndWomensHealth), a genome-scale metabolic model of Mammaliicoccus sciuri. It holds 17 reactions and 28 genes.
The model file names no subsystems; reactions are grouped by the subsystem or pathway that their identifiers have in BiGG, VMH, KEGG or MetaCyc, so a group may be only a fragment of its pathway.
The model names genes by KEGG entries, such as ngg:RG540_CH38170. These are probably homologs, not this organism's own genes.

1. N-Benzoylglycine amidohydrolase, EC 3.5.1.32
   Hippurate + H2O <-> Glycine + Benzoate  (cytosol)
   Genes: ngg:RG540_CH38170 or nen:NCHU2750_35540 or ngg:RG540_PA11880 or hhm:BN341_11590 or avi:Avi_4372 or rlt:Rleg2_5562 or ece:Z5522 or hpar:AL518_17840

2. Caffeoyl-CoA O-methyltransferase, EC 2.1.1.104
   Caffeoyl-CoA + S-Adenosyl-L-methionine <-> Feruloyl-CoA + S-Adenosyl-homocysteine + H+  (cytosol)
   Genes: bce:BC4378

3. 2-phenylacetamide amidohydrolase, EC 3.5.1.4
   2-Phenylacetamide + H2O + H+ <-> NH3 + PACT  (cytosol)
   Genes: vei:Veis_0353 or mvq:MYVA_1393 or lagg:B0E33_10030

4. Phenylacetate-Coa Ligase, EC 6.2.1.30
   PACT + ATP + CoA -> PPi + AMP + 2 H+ + Phenylacetyl-CoA  (cytosol)
   Genes: dba:Dbac_1405 or dalk:DSCA_28400 or dwd:DSCW_47150

5. Phenylacetyl-Coa:Oxygen Oxidoreductase (1,2-Epoxidizing), EC 1.14.13.149
   Phenylacetyl-CoA + NADPH + O2 + H+ -> 2-(1,2-Epoxy-1,2-dihydrophenyl)acetyl-CoA + H2O + NADP  (cytosol)
   Genes: sli:Slin_5128

6. phenylacetyl-CoA:quinone oxidoreductase, EC 1.17.5.1
   2 Chinone + H2O + Phenylacetyl-CoA <-> Phenylglyoxylyl-CoA + 2 Quinol  (cytosol)
   Genes: shd:SUTH_01621

7. phenylglyoxylyl-CoA hydrolase, EC 3.1.2.25
   H2O + Phenylglyoxylyl-CoA -> Benzoylformate + CoA + H+  (cytosol)
   Genes: shd:SUTH_01621

8. trans-Cinnamate,NADH:oxygen oxidoreductase (2,3-hydroxylating), EC 1.14.12.19
   (E)-Cinnamate + NADH + O2 + H+ -> cis-3-(3-Carboxyethenyl)-3,5-cyclohexadiene-1,2-diol + NAD  (cytosol)
   Genes: cdr:CDHC03_1954

9. 3-phenylpropanoate,NADH:oxygen oxidoreductase (2,3-hydroxylating), EC 1.14.12.19
   Phenylpropanoate + NADH + O2 + H+ -> cis-3-(3-carboxyethyl)-3,5-cyclohexadiene-1,2-diol + NAD  (cytosol)
   Genes: cdr:CDHC03_1954

10. Succinyl-CoA:acetyl-CoA C-acyltransferase, EC 2.3.1.-, 2.3.1.16, 2.3.1.174
   Acetyl-CoA + Succinyl-CoA <-> 3-Oxoadipyl-CoA + CoA  (cytosol)
   Genes: sscu:CEP64_00200

11. 2,3-Dehydroadipyl-Coa Hydratase, EC 4.2.1.17
   (3S)-3-Hydroxyadipyl-CoA <-> 5-Carboxy-2-pentenoyl-CoA + H2O  (cytosol)
   Genes: dex:HWD60_13890

12. 2-hydroxy-6-ketononotrienedioate hydrolase, EC 3.7.1.-, 3.7.1.14
   2-Hydroxy-6-ketononatrienedioate + H2O -> H+ + Fumarate + Oxopent-4-enoate  (cytosol)
   Genes: ndv:NDEV_1359

13. 2-oxopent-4-enoate hydratase, EC 4.2.1.80
   Oxopent-4-enoate + H2O <-> 4-Hydroxy-2-oxovalerate  (cytosol)
   Genes: ebw:BWG_0239 or mcl:MCCL_1828

14. 4-Hydroxy-2-Oxopentanoate Pyruvate-Lyase (Acetaldehyde-Forming), EC 4.1.3.39
   Pyruvate + Acetaldehyde <-> 4-Hydroxy-2-oxovalerate  (cytosol)

15. 2-Hydroxy-6-Oxonona-2,4-Diene-1,9-Dioate Succinylhydrolase, EC 3.7.1.-, 3.7.1.14
   2-Hydroxy-6-oxonona-2,4-diene-1,9-dioate + H2O -> Succinate + H+ + Oxopent-4-enoate  (cytosol)
   Genes: ndv:NDEV_1359

16. Phenylalanine Transaminase, EC 2.6.1.1, 2.6.1.5, 2.6.1.57
   L-Glutamate + Phenylpyruvate <-> 2-Oxoglutarate + L-Phenylalanine  (cytosol)
   Genes: tphg:FUT81_09625 or mdv:C5Q96_00430 or sscu:CEP64_03450 or sscu:CEP64_09805

17. D-Phenylalanine:2-oxoglutarate aminotransferase, EC 2.6.1.21
   D-Phenylalanine + 2-Oxoglutarate <-> Phenylpyruvate + D-Glutamate  (cytosol)
   Genes: sscu:CEP64_04495

Genes: ngg:RG540_CH38170, nen:NCHU2750_35540, ngg:RG540_PA11880, hhm:BN341_11590, avi:Avi_4372, rlt:Rleg2_5562, ece:Z5522, hpar:AL518_17840, tphg:FUT81_09625, mdv:C5Q96_00430, sscu:CEP64_03450, sscu:CEP64_09805, sscu:CEP64_04495, sli:Slin_5128, bce:BC4378, dba:Dbac_1405, dalk:DSCA_28400, dwd:DSCW_47150, vei:Veis_0353, mvq:MYVA_1393, lagg:B0E33_10030, cdr:CDHC03_1954, ebw:BWG_0239, mcl:MCCL_1828, shd:SUTH_01621, sscu:CEP64_00200, dex:HWD60_13890, ndv:NDEV_1359